Phosphatidylglycerol biosynthesis in Acidovorax carolinensis

Class: Phospholipid metabolism. Proteins placed by automatic annotation (unreviewed entries).

Sub-pathway: phosphatidylglycerol from CDP-diacylglycerol
Step 2 of 2: phosphatidylglycerophosphatase (EC 3.1.3.27). Genes: CBP34_18005 (A0A240U727), CBP36_17665 (A0A240UHQ3)
  a 1,2-diacyl-sn-glycero-3-phospho-(1'-sn-glycero-3'-phosphate) + H2O = a 1,2-diacyl-sn-glycero-3-phospho-(1'-sn-glycerol) + phosphate [RHEA:33751]
